Folate biosynthesis in Hirschia baltica ATCC 49814

Genome GCF_000023785.1 (Alphaproteobacteria); 7 of 9 orthologous groups present.

- FolE, GTP cyclohydrolase I (COG0302; EC 3.5.4.16): HBAL_RS11985 (WP_015828209.1, 204 aa)
  GTP + H2O = 7,8-dihydroneopterin 3'-triphosphate + formate + H(+)
- PhoA, Alkaline phosphatase (COG1785; EC 3.1.3.1): HBAL_RS04585 (WP_015826758.1, 525 aa)
  a phosphate monoester + H2O = an alcohol + phosphate
- FolB, Dihydroneopterin aldolase (COG1539; EC 4.1.2.25): HBAL_RS01595 (WP_012778179.1, 124 aa)
  7,8-dihydroneopterin = 6-hydroxymethyl-7,8-dihydropterin + glycolaldehyde
- FolK, 7,8-dihydro-6-hydroxymethylpterin-pyrophosphokinase (COG0801; EC 2.7.6.3): HBAL_RS07845 (WP_015827404.1, 194 aa)
  6-hydroxymethyl-7,8-dihydropterin + ATP = (7,8-dihydropterin-6-yl)methyl diphosphate + AMP + H(+)
- FolP, Dihydropteroate synthase (COG0294; EC 2.5.1.15): HBAL_RS12105 (WP_015828233.1, 275 aa)
  (7,8-dihydropterin-6-yl)methyl diphosphate + 4-aminobenzoate = 7,8-dihydropteroate + diphosphate
- FolC, Folylpolyglutamate synthase/Dihydrofolate synthase (COG0285; EC 6.3.2.12;EC 6.3.2.17): HBAL_RS11800 (WP_015828172.1, 439 aa)
  7,8-dihydropteroate + L-glutamate + ATP = 7,8-dihydrofolate + ADP + phosphate + H(+); (6S)-5,6,7,8-tetrahydrofolyl-(gamma-L-Glu)(n) + L-glutamate + ATP = (6S)-5,6,7,8-tetrahydrofolyl-(gamma-L-Glu)(n+1) + ADP + phosphate + H(+)
- FolA, Dihydrofolate reductase (COG0262; EC 1.5.1.3): HBAL_RS02285 (WP_015826309.1, 182 aa)
  (6S)-5,6,7,8-tetrahydrofolate + NADP(+) = 7,8-dihydrofolate + NADPH + H(+)
Not found in this genome: FolE2 (COG1469), NIF3 (COG0327)
